Thyroid peroxidase

Organism: Rattus norvegicus
Cofactors: Calcium, FAD, Heme

Reactions catalysed
[thyroglobulin]-3-iodo-L-tyrosine + Iodide + Hydrogen peroxide => [thyroglobulin]-3,5-diiodo-L-tyrosine + 2 Water
2 [thyroglobulin]-3,5-diiodo-L-tyrosine + Hydrogen peroxide => [thyroglobulin]-3,5,3'-triiodo-L-thyronine + [thyroglobulin]-aminoacrylate + 2 Water
[thyroglobulin]-3,5,3'-triiodo-L-thyronine + Iodide + Hydrogen peroxide => [thyroglobulin]-thyroxine + 2 Water
Thyroglobulin with L-Tyrosine + Iodide + Hydrogen peroxide => [thyroglobulin]-3-iodo-L-tyrosine + Water

Subunits
Thyroid peroxidase (Tpo, UniProt P14650), 2 copies, EC 1.11.1.8. Iodination and coupling of the hormonogenic tyrosines in thyroglobulin to yield the thyroid hormones T(3) and T(4).
NADPH oxidase 3 (Nox3, UniProt Q672K1), EC 1.6.3.-. NADPH oxidase which constitutively produces superoxide upon formation of a complex with CYBA/p22phox. Plays a role in the biogenesis of otoconia/otolith, which are crystalline structures of the inner ear involved in the perception of gravity (By similarity).
Cytochrome b-245 light chain (Cyba, UniProt Q9ER27). Critical component of the membrane-bound oxidase of phagocytes that generates superoxide. Associates with NOX3 to form a functional NADPH oxidase constitutively generating superoxide.
Dual oxidase 1 (Duox1, UniProt Q8CIY2), EC 1.11.1.-; 1.6.3.1. Generates hydrogen peroxide which is required for the activity of thyroid peroxidase/TPO and lactoperoxidase/LPO. Plays a role in thyroid hormones synthesis and lactoperoxidase-mediated antimicrobial defense at the surface of mucosa. May have its own peroxidase activity through its N-terminal peroxidase-like domain.
Dual oxidase 2 (Duox2, UniProt Q811Y4), EC 1.11.1.-; 1.6.3.1. Generates hydrogen peroxide which is required for the activity of thyroid peroxidase/TPO and lactoperoxidase/LPO. Plays a role in thyroid hormones synthesis and lactoperoxidase-mediated antimicrobial defense at the surface of mucosa. May have its own peroxidase activity through its N-terminal peroxidase-like domain.
NADPH oxidase 4 (Nox4, UniProt Q99M78), EC 1.6.3.-. Constitutive NADPH oxidase which generates superoxide intracellularly upon formation of a complex with CYBA/p22phox. Regulates signaling cascades probably through phosphatases inhibition. May function as an oxygen sensor regulating the KCNK3/TASK-1 potassium channel and HIF1A activity. May regulate insulin signaling cascade. May play a role in apoptosis, bone resorption and lipolysaccharide-mediated activation of NFKB.